Organism: Pseudomonas graminis. Proteins placed by automatic annotation (unreviewed entries).

Member: ribonucleoside-diphosphate reductase (EC 1.17.4.1). Genes: FX982_00251 (A0A1C2D9X4), FX982_00248 (A0A6M8M316)
  a 2'-deoxyribonucleoside 5'-diphosphate + [thioredoxin]-disulfide + H2O = a ribonucleoside 5'-diphosphate + [thioredoxin]-dithiol [RHEA:23252]

Pathway: DNA replication (genetic information processing) in Pseudomonas graminis.
